A KEGG organism pathway
Organism: Candidatus Syntrophocurvum alkaliphilum (Prokaryotes > Bacteria > Clostridia > Syntrophocurvum)
Derived from the reference map by orthology, which does not show that the pathway is active here.

## Reaction sequence 1
1) Acetyl-CoA <=> Acetyl phosphate. Acetyl-CoA + Orthophosphate <=> CoA + Acetyl phosphate (R00230, EC 2.3.1.8). Catalysed by phosphate acetyltransferase: SYNTR_0489.
2) Acetyl phosphate <=> Acetate. ATP + Acetate <=> ADP + Acetyl phosphate (R00315, EC 2.7.2.1). Catalysed by acetate kinase: SYNTR_0490.

## Further reactions
- Pyruvate <=> Acetyl-CoA. 2 Reduced ferredoxin + Acetyl-CoA + CO2 + 2 H+ <=> 2 Oxidized ferredoxin + Pyruvate + CoA (R01196, EC 1.2.7.11). Catalysed by 2-oxoglutarate/2-oxoacid ferredoxin oxidoreductase subunit alpha: SYNTR_0130, SYNTR_1281, SYNTR_1998; 2-oxoglutarate/2-oxoacid ferredoxin oxidoreductase subunit beta: SYNTR_0129, SYNTR_1280, SYNTR_1997.
- Enzyme N6-(dihydrolipoyl)lysine <=> Enzyme N6-(lipoyl)lysine. Enzyme N6-(dihydrolipoyl)lysine + NAD+ <=> Enzyme N6-(lipoyl)lysine + NADH + H+ (R07618, EC 1.8.1.4). Catalysed by dihydrolipoyl dehydrogenase: SYNTR_0291.
- Pyruvate <=> Phosphoenolpyruvate. ATP + Pyruvate + Orthophosphate <=> AMP + Phosphoenolpyruvate + Diphosphate (R00206, EC 2.7.9.1). Catalysed by pyruvate, orthophosphate dikinase: SYNTR_1380.
- Phosphoenolpyruvate => Pyruvate. ATP + Pyruvate <=> ADP + Phosphoenolpyruvate (R00200, EC 2.7.1.40). Catalysed by pyruvate kinase: SYNTR_1593.
- Acetyl-CoA + Formate <=> Pyruvate. Acetyl-CoA + Formate <=> CoA + Pyruvate (R00212, EC 2.3.1.54). Catalysed by formate C-acetyltransferase: SYNTR_1543.
- Acetyl-CoA => Acetoacetyl-CoA. 2 Acetyl-CoA <=> CoA + Acetoacetyl-CoA (R00238, EC 2.3.1.9). Catalysed by acetyl-CoA C-acetyltransferase: SYNTR_0060, SYNTR_0070, SYNTR_0470, SYNTR_1506.
- Acetyl-CoA => (R)-2-Hydroxybutane-1,2,4-tricarboxylate. Acetyl-CoA + H2O + 2-Oxoglutarate <=> (R)-2-Hydroxybutane-1,2,4-tricarboxylate + CoA (R00271, EC 2.3.3.14). Catalysed by homocitrate synthase NifV: SYNTR_0238.
- Acetyl-CoA => Malonyl-CoA. ATP + Acetyl-CoA + HCO3- <=> ADP + Orthophosphate + Malonyl-CoA (R00742, EC 6.4.1.2). Catalysed by acetyl-CoA carboxylase, biotin carboxylase subunit: SYNTR_0366; acetyl-CoA carboxylase carboxyl transferase subunit alpha: SYNTR_0115; acetyl-CoA carboxylase carboxyl transferase subunit beta: SYNTR_0116.
- Acetyl-CoA => alpha-Isopropylmalate. alpha-Isopropylmalate + CoA <=> Acetyl-CoA + 3-Methyl-2-oxobutanoic acid + H2O (R01213, EC 2.3.3.13). Catalysed by 2-isopropylmalate synthase: SYNTR_2251, SYNTR_2255.
- Phosphoenolpyruvate => Pyruvate. Nucleoside triphosphate + Pyruvate <=> NDP + Phosphoenolpyruvate (R02320, EC 2.7.1.40). Catalysed by pyruvate kinase: SYNTR_1593.
- Oxaloacetate => Pyruvate. Oxaloacetate + 2 Sodium cation <=> Pyruvate + CO2 + 2 Sodium cation (R12212, EC 7.2.4.2). Catalysed by oxaloacetate decarboxylase (Na+ extruding) subunit alpha: SYNTR_0365.
- (S)-Malate <=> Fumarate. (S)-Malate <=> Fumarate + H2O (R01082, EC 4.2.1.2). Catalysed by fumarate hydratase subunit alpha: SYNTR_0282; fumarate hydratase subunit beta: SYNTR_0283.
- (S)-Lactate <=> (R)-Lactate (R01450, EC 5.1.2.1). Catalysed by lactate racemase: SYNTR_0821.
- (R)-S-Lactoylglutathione => (R)-Lactate. (R)-S-Lactoylglutathione + H2O <=> Glutathione + (R)-Lactate (R01736, EC 3.1.2.6). Catalysed by hydroxyacylglutathione hydrolase: SYNTR_0521, SYNTR_0079.

Name of this pathway: Pyruvate metabolism - Candidatus Syntrophocurvum alkaliphilum
KEGG pathway salq00620
Class: Metabolism > Carbohydrate metabolism

## Modules complete in this genome
- Phosphate acetyltransferase-acetate kinase pathway, acetyl-CoA => acetate (M00579)
